Organism: Callithrix jacchus

Receptors in cell-cell communication lists:
- THY1: listed by ConnectomeDB2025; inferred from the human pair; PMID 29212879

Ligand: ITGB3